A KEGG organism pathway
Organism: Ectopseudomonas composti ODT-54
The steps and any description are KEGG's general ones. This genome's genes are matched to them by orthology.
Only part of this genome's gene assignments is listed here.

Reactions
Chorismate => Anthranilate. Chorismate + L-Glutamine <=> Anthranilate + Pyruvate + L-Glutamate (R00986, EC 4.1.3.27). Catalysed by anthranilate synthase component I: trpE (L0Y47_22615).

The pathway described above: Phenazine biosynthesis - Ectopseudomonas composti ODT-54
KEGG pathway ecop00405
Class: Metabolism > Biosynthesis of other secondary metabolites
